Organism: Haloglomus halophilum ZY41, genome GCF_024298885.1 (Euryarchaeota); 4 of 9 orthologous groups of one pathway present.

- FolE2, GTP cyclohydrolase II (COG1469; EC 3.5.4.16): NL114_RS20055 (WP_254822690.1, 311 aa)
  GTP + H2O = 7,8-dihydroneopterin 3'-triphosphate + formate + H(+)
- NIF3, GTP cyclohydrolase II (COG0327; EC 3.5.4.16): NL114_RS13010 (WP_254821350.1, 257 aa)
  GTP + H2O = 7,8-dihydroneopterin 3'-triphosphate + formate + H(+)
- FolP, Dihydropteroate synthase (COG0294; EC 2.5.1.15): NL114_RS12545 (WP_254821260.1, 837 aa), NL114_RS18145 (WP_254822325.1, 378 aa)
  (7,8-dihydropterin-6-yl)methyl diphosphate + 4-aminobenzoate = 7,8-dihydropteroate + diphosphate
- FolC, Folylpolyglutamate synthase/Dihydrofolate synthase (COG0285; EC 6.3.2.12;EC 6.3.2.17): NL114_RS12545 (WP_254821260.1, 837 aa)
  7,8-dihydropteroate + L-glutamate + ATP = 7,8-dihydrofolate + ADP + phosphate + H(+); (6S)-5,6,7,8-tetrahydrofolyl-(gamma-L-Glu)(n) + L-glutamate + ATP = (6S)-5,6,7,8-tetrahydrofolyl-(gamma-L-Glu)(n+1) + ADP + phosphate + H(+)
Not found in this genome: FolE (COG0302), PhoA (COG1785), FolB (COG1539), FolK (COG0801), FolA (COG0262)

Pathway or system: Folate biosynthesis.
